Organism: Spizella passerina. Proteins placed by automatic annotation (unreviewed entries).

Sub-pathway: acetoacetate and fumarate from L-phenylalanine
Step 1 of 6: phenylalanine 4-monooxygenase (EC 1.14.16.1). Genes: Pah (SPIPAS_R05458, A0A852JYD9)
  (6R)-L-erythro-5,6,7,8-tetrahydrobiopterin + L-phenylalanine + O2 = (4aS,6R)-4a-hydroxy-L-erythro-5,6,7,8-tetrahydrobiopterin + L-tyrosine [RHEA:20273]
Step 4 of 6: homogentisate 1,2-dioxygenase (EC 1.13.11.5). Genes: Hgd (SPIPAS_R05243, A0A852JKJ1)
  homogentisate + O2 = 4-maleylacetoacetate + H(+) [RHEA:15449]
Step 5 of 6: maleylacetoacetate isomerase (EC 5.2.1.2); glutathione transferase (EC 2.5.1.18). Genes: Gstz1 (SPIPAS_R04154, A0A852JTY3)
  4-maleylacetoacetate = 4-fumarylacetoacetate [RHEA:14817]
  RX + glutathione = an S-substituted glutathione + a halide anion + H(+) [RHEA:16437]

Pathway: L-phenylalanine degradation (amino-acid degradation) in Spizella passerina.
